Dimethylallyl diphosphate biosynthesis in Halosegnis rubeus

Class: Isoprenoid biosynthesis. Proteins placed by automatic annotation (unreviewed entries).

Other members. Genes: DM867_10205 (A0A5N5ULF2)
